Phospholipid metabolism in Trujillonella endophytica

Class: Lipid metabolism. Proteins placed by automatic annotation (unreviewed entries).

Other members. Genes: SAMN05660991_02085 (A0A1H8T5J8), SAMN05660991_03506 (A0A1H8VGV0)
